One subsystem of EMBL GEMs Celeribacter marinus IMCC 12053, a genome-scale metabolic model of Celeribacter marinus IMCC 12053: 3 reactions and 1 gene.
The model file names no subsystems; reactions are grouped by the subsystem or pathway that their identifiers have in BiGG, VMH, KEGG or MetaCyc, so a group may be only a fragment of its pathway.

reaction | equation | compartment | EC | gene rule | PMID
Dihydroneopterin aldolase | Dihydroneopterin → Glycolaldehyde + 2 Amino 4 hydroxy 6 hydroxymethyl 7 8 dihydropteridine | cytosol | - | - | -
Dihydropteroate synthase | 4-Aminobenzoate + 2 Amino 4 hydroxy 6 hydroxymethyl 7 8 dihydropteridine → Dihydropteroate + H2O | cytosol | - | WP_062219381.1 | -
PABB | Chorismate + Ammonium → 4-amino-4-deoxychorismate + H2O | cytosol | 2.6.1.85 | - | -

Subsystem: Folate biosynthesis